NAD salvage pathway III

Organism: Yersinia pestis CO92
Source: YPES214092Cyc 21.5 (computationally predicted pathway/genome database)

Steps:
1. 1-(β-D ribofuranosyl)nicotinamide + ATP => H+ + β-nicotinamide D-ribonucleotide + ADP (EC 2.7.1.22; RIBOSYLNICOTINAMIDE-KINASE-RXN)
   no enzyme is linked to this step in the database
2. H+ + β-nicotinamide D-ribonucleotide + ATP => NAD+ + diphosphate (EC 2.7.7.1; 2.7.7.1-RXN)
   enzyme: nicotinamide-nucleotide adenylyltransferase, encoded by nadR (YPO0444)

Genes (1): nadR

Identifier: PWY3O-4106
Synonyms: nicotinamide riboside salvage pathway; nicotinamide adenine dinucleotide salvage
Pathway class: NAD Biosynthesis
Part of: NAD salvage pathway II
Evidence: computational
